Archaeal ribosomal proteins in Palaeococcus pacificus DY20341

Genome GCF_000725425.1 (Euryarchaeota); 29 of 33 orthologous groups present.

- Rpl7Ae, Ribosomal protein L7Ae (RNA K-turn-binding protein) (COG1358): PAP_RS04630 (WP_048164911.1, 123 aa)
- RPP1A, Ribosomal protein L12E/L44/L45/RPP1/RPP2 (COG2058): PAP_RS02245 (WP_048164494.1, 104 aa)
- RPL14A, Ribosomal protein L14E/L6E/L27E (COG2163): PAP_RS01850 (WP_048164377.1, 82 aa)
- RPL15A, Ribosomal protein L15E (COG1632): PAP_RS02020 (WP_048164421.1, 194 aa)
- RPL18A, Ribosomal protein L18E (COG1727): PAP_RS01900 (WP_048164387.1, 120 aa)
- RPL19A, Ribosomal protein L19E (COG2147): PAP_RS01800 (WP_048164360.1, 148 aa)
- RPL20A, Ribosomal protein L20A (L18A) (COG2157): PAP_RS04700 (WP_048164925.1, 78 aa)
- RPL21A, Ribosomal protein L21E (COG2139): PAP_RS03495 (WP_048164717.1, 97 aa)
- RPL24A, Ribosomal protein L24E (COG2075): PAP_RS04640 (WP_048164913.1, 68 aa)
- RPL30E, Ribosomal protein L30E (COG1911): PAP_RS02690 (WP_048164574.1, 101 aa)
- RPL31A, Ribosomal protein L31E (COG2097): PAP_RS04690 (WP_048164923.1, 90 aa)
- Rpl32e, Ribosomal protein L32E (COG1717): PAP_RS01795 (WP_048164358.1, 128 aa)
- RPL34A, Ribosomal protein L34E (COG2174): PAP_RS01840 (WP_048164374.1, 90 aa)
- Rpl35A, Ribosomal protein L35AE/L33A (COG2451): PAP_RS03105 (WP_048164645.1, 85 aa)
- RPL43A, Ribosomal protein L37AE/L43A (COG1997): PAP_RS02070 (WP_048164438.1, 95 aa)
- RPL37A, Ribosomal protein L37E (COG2126): PAP_RS02955 (WP_048164619.1, 57 aa)
- RPL39, Ribosomal protein L39E (COG2167): PAP_RS04685 (WP_048164922.1, 51 aa)
- RPL40A, Ribosomal protein L40E (COG1552): PAP_RS05710 (WP_048165097.1, 51 aa)
- RPL42A, Ribosomal protein L44E (COG1631): PAP_RS03400 (WP_048164699.1, 94 aa)
- RPS3A, Ribosomal protein S3AE (COG1890): PAP_RS03755 (WP_048164764.1, 200 aa)
- RPS4A, Ribosomal protein S4E (COG1471): PAP_RS01770 (WP_048164348.1, 248 aa)
- RPS6A, Ribosomal protein S6E (S10) (COG2125): PAP_RS09910 (WP_048165848.1, 127 aa)
- RPS8A, Ribosomal protein S8E (COG2007): PAP_RS02905 (WP_048164610.1, 129 aa)
- RPS17A, Ribosomal protein S17E (COG1383): PAP_RS06705 (WP_048165277.1, 67 aa)
- RPS19A, Ribosomal protein S19E (S16A) (COG2238): PAP_RS04665 (WP_048164918.1, 150 aa)
- RPS24A, Ribosomal protein S24E (COG2004): PAP_RS00780 (WP_048164109.1, 98 aa)
- RPS27ae, Ribosomal protein S27AE (COG1998): PAP_RS00775 (WP_048164107.1, 57 aa)
- RPS27A, Ribosomal protein S27E (COG2051): PAP_RS03405 (WP_048164700.1, 65 aa)
- RPS28A, Ribosomal protein S28E/S33 (COG2053): PAP_RS04635 (WP_048164912.1, 69 aa)
Not found in this genome: RPL13 (COG4352), RPS25 (COG4901), RPS26B (COG4830), RPS30 (COG4919)
